# Nucleotide excision repair - Amycolatopsis japonica
KEGG pathway aja03420
Organism: Amycolatopsis japonica (Prokaryotes > Bacteria > Actinomycetota > Amycolatopsis)
The steps and any description are KEGG's general ones. This genome's genes are matched to them by orthology.
Class: Genetic Information Processing > Replication and repair

## Genes
* mfd (AJAP_04095): Transcription-repair-coupling factor [K03723; EC 5.6.2.4]
* uvrA (AJAP_13975): UvrABC system protein [K03701]
* uvrB (AJAP_13760): UvrABC system protein [K03702]
* uvrC (AJAP_24995): UvrABC system protein [K03703]
